Pathway: Arginine biosynthesis - Methanoregula formicica
KEGG pathway mfo00220
Organism: Methanoregula formicica (Prokaryotes > Archaea > Methanobacteriota > Methanoregula)
Projected from a reference pathway through KEGG orthologs, so not all of it need apply to this organism.
Class: Metabolism > Amino acid metabolism

Ornithine biosynthesis, glutamate => ornithine (module M00028, complete in this genome):
(1) L-Glutamate => N-Acetyl-L-glutamate. Acetyl-CoA + L-Glutamate <=> CoA + N-Acetyl-L-glutamate (R00259, EC 2.3.1.1). Catalysed by glutamate N-acetyltransferase / amino-acid N-acetyltransferase: Metfor_0083.
(2) N-Acetyl-L-glutamate => N-Acetyl-L-glutamate 5-phosphate. ATP + N-Acetyl-L-glutamate <=> ADP + N-Acetyl-L-glutamate 5-phosphate (R02649, EC 2.7.2.8). Catalysed by acetylglutamate kinase: Metfor_0082.
(3) N-Acetyl-L-glutamate 5-phosphate => N-Acetyl-L-glutamate 5-semialdehyde. N-Acetyl-L-glutamate 5-semialdehyde + Orthophosphate + NADP+ <=> N-Acetyl-L-glutamate 5-phosphate + NADPH + H+ (R03443, EC 1.2.1.38). Catalysed by N-acetyl-gamma-glutamyl-phosphate reductase: Metfor_0084.
(4) N-Acetyl-L-glutamate 5-semialdehyde => N-Acetylornithine. N-Acetylornithine + 2-Oxoglutarate <=> N-Acetyl-L-glutamate 5-semialdehyde + L-Glutamate (R02283, EC 2.6.1.11). Catalysed by acetylornithine/N-succinyldiaminopimelate aminotransferase: Metfor_0703.
(5) N-Acetylornithine <=> L-Ornithine. N-Acetylornithine + L-Glutamate <=> L-Ornithine + N-Acetyl-L-glutamate (R02282, EC 2.3.1.35). Catalysed by glutamate N-acetyltransferase / amino-acid N-acetyltransferase: Metfor_0083.

Arginine biosynthesis, ornithine => arginine (module M00844, complete in this genome):
(1) Carbamoyl phosphate + L-Ornithine => L-Citrulline. Carbamoyl phosphate + L-Ornithine <=> Orthophosphate + L-Citrulline (R01398, EC 2.1.3.3). Catalysed by ornithine carbamoyltransferase: Metfor_2116.
(2) L-Citrulline + L-Aspartate => N-(L-Arginino)succinate. ATP + L-Citrulline + L-Aspartate <=> AMP + Diphosphate + N-(L-Arginino)succinate (R01954, EC 6.3.4.5). Catalysed by argininosuccinate synthase: Metfor_2113.
(3) N-(L-Arginino)succinate => L-Arginine + Fumarate. N-(L-Arginino)succinate <=> Fumarate + L-Arginine (R01086, EC 4.3.2.1). Catalysed by argininosuccinate lyase: Metfor_2408.

Ornithine-ammonia cycle (module M00978, partly present):
(1) Ammonia => L-Glutamine. ATP + L-Glutamate + Ammonia <=> ADP + Orthophosphate + L-Glutamine (R00253, EC 6.3.1.2). Catalysed by glutamine synthetase: Metfor_1195, Metfor_1225.
(2) L-Glutamine => Carbamoyl phosphate. 2 ATP + L-Glutamine + HCO3- + H2O <=> 2 ADP + Orthophosphate + L-Glutamate + Carbamoyl phosphate (R00575, EC 6.3.5.5). Catalysed by carbamoyl-phosphate synthase large subunit: Metfor_2111; carbamoyl-phosphate synthase small subunit: Metfor_2110.
(3) Carbamoyl phosphate => L-Citrulline. Reaction R01398 (Metfor_2116), as in step 1 of module M00844.
(4) L-Citrulline => N-(L-Arginino)succinate. Reaction R01954 (Metfor_2113), as in step 2 of module M00844.
(5) N-(L-Arginino)succinate => L-Arginine. Reaction R01086 (Metfor_2408), as in step 3 of module M00844.
(6) L-Arginine => CO2 + Ammonia. Reaction R13308. No gene is listed for this step.

Further reactions:
* L-Glutamate <=> Ammonia. L-Glutamate + NADP+ + H2O <=> 2-Oxoglutarate + Ammonia + NADPH + H+ (R00248, EC 1.4.1.4). Catalysed by glutamate dehydrogenase (NADP+): Metfor_1231.
* L-Glutamine => Ammonia. L-Glutamine + H2O <=> L-Glutamate + Ammonia (R00256, EC 3.5.1.2, 6.3.5.5). Catalysed by carbamoyl-phosphate synthase large subunit: Metfor_2111; carbamoyl-phosphate synthase small subunit: Metfor_2110; phosphoribosylformylglycinamidine synthase subunit PurQ / glutaminase: Metfor_2813.
* 2-Oxoglutarate => L-Glutamate. L-Aspartate + 2-Oxoglutarate <=> Oxaloacetate + L-Glutamate (R00355, EC 2.6.1.1). Catalysed by aspartate aminotransferase: Metfor_0112, Metfor_1448.

Modules complete in this genome:
* Ornithine biosynthesis, glutamate => ornithine (M00028)
* Arginine biosynthesis, ornithine => arginine (M00844)
